MapMan bin: Cell cycle organisation > DNA replication > maturation > auxiliary factor (JHS1/DNA2)
Species: Quercus lobata
Database: MapMan bin assignment (PLAZA 5.0)
Identifier: 13.2.4.4
Parent bin: Cell cycle organisation > DNA replication > maturation

Genes assigned to this bin (1):
- QL04p025376
